One subsystem of AGORA2 Bacillus licheniformis ERR2221106, a genome-scale metabolic model of Bacillus licheniformis ERR2221106, version 2.01: 4 reactions and 6 genes.

reaction | equation | compartment | EC | gene rule | PMID
(5-Glutamyl)-peptide:amino-acid 5-glutamyltransferase | L-3-Cyanoalanine + L-glutamate + H+ ⇌ gamma-Glutamyl-beta-cyanoalanine + H2O | cytosol | 2.3.2.2 | ERR2221106.contigs.RAST.CDS.3119 or ERR2221106.contigs.RAST.CDS.3734 | -
(5-Glutamyl)-peptide:amino-acid 5-glutamyltransferase | L-3-Cyanoalanine + L-glutamate + 2 H+ → gamma-Glutamyl-3-aminopropiononitrile + CO2 + H2O | cytosol | 2.3.2.2 | ERR2221106.contigs.RAST.CDS.3119 or ERR2221106.contigs.RAST.CDS.3734 | -
Alanyl Aminopeptidase (Cys-Gly) | L-cysteinylglycine + H2O → L-cysteine + Glycine | cytosol | 3.4.11.1, 3.4.11.2, 3.4.11.23, 3.4.13.-, 3.4.13.18 | (ERR2221106.contigs.RAST.CDS.2375 or ERR2221106.contigs.RAST.CDS.55) or ERR2221106.contigs.RAST.CDS.1861 or ERR2221106.contigs.RAST.CDS.179 | -
Gamma-glutamyltransferase | L-cysteinylglycine + L-glutamate → Reduced glutathione + H2O | cytosol | 2.3.2.2 | ERR2221106.contigs.RAST.CDS.3734 or ERR2221106.contigs.RAST.CDS.3119 | -

Genes: ERR2221106.contigs.RAST.CDS.3119, ERR2221106.contigs.RAST.CDS.3734, ERR2221106.contigs.RAST.CDS.2375, ERR2221106.contigs.RAST.CDS.55, ERR2221106.contigs.RAST.CDS.1861, ERR2221106.contigs.RAST.CDS.179

Subsystem: Glutathione metabolism